# Fatty acid biosynthesis - Aliivibrio wodanis
KEGG pathway awd00061
Organism: Aliivibrio wodanis (Prokaryotes > Bacteria > other Gammaproteobacteria > Aliivibrio)
Derived from the reference map by orthology, which does not show that the pathway is active here.
Class: Metabolism > Lipid metabolism

Fatty acid biosynthesis, elongation (module M00083, complete in this genome)
Step 1: Acetyl-[acyl-carrier protein] + Malonyl-[acyl-carrier protein] => Acetoacetyl-[acp]. Acetyl-[acyl-carrier protein] + Malonyl-[acyl-carrier protein] <=> Acetoacetyl-[acp] + CO2 + Acyl-carrier protein (R04355, EC 2.3.1.179, 2.3.1.41). Catalysed by 3-oxoacyl-[acyl-carrier-protein] synthase I: AWOD_I_0823, fabB (AWOD_I_1818); 3-oxoacyl-[acyl-carrier-protein] synthase II: fabF (AWOD_I_1861), fabF (AWOD_I_0826).
Step 2: Acetoacetyl-[acp] <=> (3R)-3-Hydroxybutanoyl-[acyl-carrier protein]. (3R)-3-Hydroxybutanoyl-[acyl-carrier protein] + NADP+ <=> Acetoacetyl-[acp] + NADPH + H+ (R04533, EC 1.1.1.100). Catalysed by 3-oxoacyl-[acyl-carrier protein] reductase: fabG (AWOD_I_1863), fabG (AWOD_I_0825).
Step 3: (3R)-3-Hydroxybutanoyl-[acyl-carrier protein] <=> But-2-enoyl-[acyl-carrier protein]. (3R)-3-Hydroxybutanoyl-[acyl-carrier protein] <=> But-2-enoyl-[acyl-carrier protein] + H2O (R04428, EC 4.2.1.59). Catalysed by 3-hydroxyacyl-[acyl-carrier protein] dehydratase / trans-2-decenoyl-[acyl-carrier protein] isomerase: fabA (AWOD_I_1378); 3-hydroxyacyl-[acyl-carrier-protein] dehydratase: fabZ (AWOD_I_2069).
Step 4: But-2-enoyl-[acyl-carrier protein] <=> Butyryl-[acp]. Butyryl-[acp] + NAD+ <=> But-2-enoyl-[acyl-carrier protein] + NADH + H+ (R04429, EC 1.3.1.9). Catalysed by enoyl-[acyl-carrier protein] reductase / trans-2-enoyl-CoA reductase (NAD+): AWOD_I_0870.
Step 5: Butyryl-[acp] + Malonyl-[acyl-carrier protein] => 3-Oxohexanoyl-[acp]. Butyryl-[acp] + Malonyl-[acyl-carrier protein] <=> 3-Oxohexanoyl-[acp] + CO2 + Acyl-carrier protein (R04952, EC 2.3.1.179, 2.3.1.41). Catalysed by 3-oxoacyl-[acyl-carrier-protein] synthase I: AWOD_I_0823, fabB; 3-oxoacyl-[acyl-carrier-protein] synthase II: fabF.
Step 6: 3-Oxohexanoyl-[acp] <=> (3R)-3-Hydroxyhexanoyl-[acyl-carrier protein]. (3R)-3-Hydroxyhexanoyl-[acyl-carrier protein] + NADP+ <=> 3-Oxohexanoyl-[acp] + NADPH + H+ (R04953, EC 1.1.1.100). Catalysed by 3-oxoacyl-[acyl-carrier protein] reductase: fabG.
Step 7: (3R)-3-Hydroxyhexanoyl-[acyl-carrier protein] <=> trans-Hex-2-enoyl-[acp]. (3R)-3-Hydroxyhexanoyl-[acyl-carrier protein] <=> trans-Hex-2-enoyl-[acp] + H2O (R04954, EC 4.2.1.59). Catalysed by 3-hydroxyacyl-[acyl-carrier protein] dehydratase / trans-2-decenoyl-[acyl-carrier protein] isomerase: fabA; 3-hydroxyacyl-[acyl-carrier-protein] dehydratase: fabZ.
Step 8: trans-Hex-2-enoyl-[acp] <=> Hexanoyl-[acp]. Hexanoyl-[acp] + NAD+ <=> trans-Hex-2-enoyl-[acp] + NADH + H+ (R04955, EC 1.3.1.9). Catalysed by enoyl-[acyl-carrier protein] reductase / trans-2-enoyl-CoA reductase (NAD+): AWOD_I_0870.
Step 9: Hexanoyl-[acp] + Malonyl-[acyl-carrier protein] => 3-Oxooctanoyl-[acp]. Hexanoyl-[acp] + Malonyl-[acyl-carrier protein] <=> 3-Oxooctanoyl-[acp] + CO2 + Acyl-carrier protein (R04957, EC 2.3.1.179, 2.3.1.41). Catalysed by 3-oxoacyl-[acyl-carrier-protein] synthase I: AWOD_I_0823, fabB; 3-oxoacyl-[acyl-carrier-protein] synthase II: fabF.
Step 10: 3-Oxooctanoyl-[acp] <=> (3R)-3-Hydroxyoctanoyl-[acyl-carrier protein]. (3R)-3-Hydroxyoctanoyl-[acyl-carrier protein] + NADP+ <=> 3-Oxooctanoyl-[acp] + NADPH + H+ (R04536, EC 1.1.1.100). Catalysed by 3-oxoacyl-[acyl-carrier protein] reductase: fabG.
Step 11: (3R)-3-Hydroxyoctanoyl-[acyl-carrier protein] <=> trans-Oct-2-enoyl-[acp]. (3R)-3-Hydroxyoctanoyl-[acyl-carrier protein] <=> trans-Oct-2-enoyl-[acp] + H2O (R04537, EC 4.2.1.59). Catalysed by 3-hydroxyacyl-[acyl-carrier protein] dehydratase / trans-2-decenoyl-[acyl-carrier protein] isomerase: fabA; 3-hydroxyacyl-[acyl-carrier-protein] dehydratase: fabZ.
Step 12: trans-Oct-2-enoyl-[acp] <=> Octanoyl-[acp]. Octanoyl-[acp] + NAD+ <=> trans-Oct-2-enoyl-[acp] + NADH + H+ (R04958, EC 1.3.1.9). Catalysed by enoyl-[acyl-carrier protein] reductase / trans-2-enoyl-CoA reductase (NAD+): AWOD_I_0870.
Step 13: Octanoyl-[acp] + Malonyl-[acyl-carrier protein] => 3-Oxodecanoyl-[acp]. Octanoyl-[acp] + Malonyl-[acyl-carrier protein] <=> 3-Oxodecanoyl-[acp] + CO2 + Acyl-carrier protein (R04960, EC 2.3.1.179, 2.3.1.41). Catalysed by 3-oxoacyl-[acyl-carrier-protein] synthase I: AWOD_I_0823, fabB; 3-oxoacyl-[acyl-carrier-protein] synthase II: fabF.
Step 14: 3-Oxodecanoyl-[acp] <=> (3R)-3-Hydroxydecanoyl-[acyl-carrier protein]. (3R)-3-Hydroxydecanoyl-[acyl-carrier protein] + NADP+ <=> 3-Oxodecanoyl-[acp] + NADPH (R04534, EC 1.1.1.100). Catalysed by 3-oxoacyl-[acyl-carrier protein] reductase: fabG.
Step 15: (3R)-3-Hydroxydecanoyl-[acyl-carrier protein] <=> trans-Dec-2-enoyl-[acp]. (3R)-3-Hydroxydecanoyl-[acyl-carrier protein] <=> trans-Dec-2-enoyl-[acp] + H2O (R04535, EC 4.2.1.59). Catalysed by 3-hydroxyacyl-[acyl-carrier protein] dehydratase / trans-2-decenoyl-[acyl-carrier protein] isomerase: fabA; 3-hydroxyacyl-[acyl-carrier-protein] dehydratase: fabZ.
Step 16: trans-Dec-2-enoyl-[acp] <=> Decanoyl-[acp]. Decanoyl-[acp] + NAD+ <=> trans-Dec-2-enoyl-[acp] + NADH + H+ (R04961, EC 1.3.1.9). Catalysed by enoyl-[acyl-carrier protein] reductase / trans-2-enoyl-CoA reductase (NAD+): AWOD_I_0870.
Step 17: Decanoyl-[acp] + Malonyl-[acyl-carrier protein] => 3-Oxododecanoyl-[acp]. Decanoyl-[acp] + Malonyl-[acyl-carrier protein] <=> 3-Oxododecanoyl-[acp] + CO2 + Acyl-carrier protein (R04963, EC 2.3.1.179, 2.3.1.41). Catalysed by 3-oxoacyl-[acyl-carrier-protein] synthase I: AWOD_I_0823, fabB; 3-oxoacyl-[acyl-carrier-protein] synthase II: fabF.
Step 18: 3-Oxododecanoyl-[acp] <=> (3R)-3-Hydroxydodecanoyl-[acyl-carrier protein]. (3R)-3-Hydroxydodecanoyl-[acyl-carrier protein] + NADP+ <=> 3-Oxododecanoyl-[acp] + NADPH + H+ (R04964, EC 1.1.1.100). Catalysed by 3-oxoacyl-[acyl-carrier protein] reductase: fabG.
Step 19: (3R)-3-Hydroxydodecanoyl-[acyl-carrier protein] <=> trans-Dodec-2-enoyl-[acp]. (3R)-3-Hydroxydodecanoyl-[acyl-carrier protein] <=> trans-Dodec-2-enoyl-[acp] + H2O (R04965, EC 4.2.1.59). Catalysed by 3-hydroxyacyl-[acyl-carrier protein] dehydratase / trans-2-decenoyl-[acyl-carrier protein] isomerase: fabA; 3-hydroxyacyl-[acyl-carrier-protein] dehydratase: fabZ.
Step 20: trans-Dodec-2-enoyl-[acp] <=> Dodecanoyl-[acyl-carrier protein]. Dodecanoyl-[acyl-carrier protein] + NAD+ <=> trans-Dodec-2-enoyl-[acp] + NADH + H+ (R04724, EC 1.3.1.9). Catalysed by enoyl-[acyl-carrier protein] reductase / trans-2-enoyl-CoA reductase (NAD+): AWOD_I_0870.
Step 21: Dodecanoyl-[acyl-carrier protein] + Malonyl-[acyl-carrier protein] => 3-Oxotetradecanoyl-[acp]. Dodecanoyl-[acyl-carrier protein] + Malonyl-[acyl-carrier protein] <=> 3-Oxotetradecanoyl-[acp] + CO2 + Acyl-carrier protein (R04726, EC 2.3.1.179, 2.3.1.41). Catalysed by 3-oxoacyl-[acyl-carrier-protein] synthase I: AWOD_I_0823, fabB; 3-oxoacyl-[acyl-carrier-protein] synthase II: fabF.
Step 22: 3-Oxotetradecanoyl-[acp] <=> (3R)-3-Hydroxytetradecanoyl-[acyl-carrier protein]. (3R)-3-Hydroxytetradecanoyl-[acyl-carrier protein] + NADP+ <=> 3-Oxotetradecanoyl-[acp] + NADPH + H+ (R04566, EC 1.1.1.100). Catalysed by 3-oxoacyl-[acyl-carrier protein] reductase: fabG.
Step 23: (3R)-3-Hydroxytetradecanoyl-[acyl-carrier protein] <=> trans-Tetradec-2-enoyl-[acp]. (3R)-3-Hydroxytetradecanoyl-[acyl-carrier protein] <=> trans-Tetradec-2-enoyl-[acp] + H2O (R04568, EC 4.2.1.59). Catalysed by 3-hydroxyacyl-[acyl-carrier protein] dehydratase / trans-2-decenoyl-[acyl-carrier protein] isomerase: fabA; 3-hydroxyacyl-[acyl-carrier-protein] dehydratase: fabZ.
Step 24: trans-Tetradec-2-enoyl-[acp] <=> Tetradecanoyl-[acp]. Tetradecanoyl-[acp] + NAD+ <=> trans-Tetradec-2-enoyl-[acp] + NADH + H+ (R04966, EC 1.3.1.9). Catalysed by enoyl-[acyl-carrier protein] reductase / trans-2-enoyl-CoA reductase (NAD+): AWOD_I_0870.
Step 25: Tetradecanoyl-[acp] + Malonyl-[acyl-carrier protein] => 3-Oxohexadecanoyl-[acp]. Tetradecanoyl-[acp] + Malonyl-[acyl-carrier protein] <=> 3-Oxohexadecanoyl-[acp] + CO2 + Acyl-carrier protein (R04968, EC 2.3.1.179, 2.3.1.41). Catalysed by 3-oxoacyl-[acyl-carrier-protein] synthase I: AWOD_I_0823, fabB; 3-oxoacyl-[acyl-carrier-protein] synthase II: fabF.
Step 26: 3-Oxohexadecanoyl-[acp] <=> (3R)-3-Hydroxypalmitoyl-[acyl-carrier protein]. (3R)-3-Hydroxypalmitoyl-[acyl-carrier protein] + NADP+ <=> 3-Oxohexadecanoyl-[acp] + NADPH + H+ (R04543, EC 1.1.1.100). Catalysed by 3-oxoacyl-[acyl-carrier protein] reductase: fabG.
Step 27: (3R)-3-Hydroxypalmitoyl-[acyl-carrier protein] <=> trans-Hexadec-2-enoyl-[acp]. (3R)-3-Hydroxypalmitoyl-[acyl-carrier protein] <=> trans-Hexadec-2-enoyl-[acp] + H2O (R04544, EC 4.2.1.59). Catalysed by 3-hydroxyacyl-[acyl-carrier protein] dehydratase / trans-2-decenoyl-[acyl-carrier protein] isomerase: fabA; 3-hydroxyacyl-[acyl-carrier-protein] dehydratase: fabZ.
Step 28: trans-Hexadec-2-enoyl-[acp] <=> Hexadecanoyl-[acp]. Hexadecanoyl-[acp] + NAD+ <=> trans-Hexadec-2-enoyl-[acp] + NADH + H+ (R04969, EC 1.3.1.9). Catalysed by enoyl-[acyl-carrier protein] reductase / trans-2-enoyl-CoA reductase (NAD+): AWOD_I_0870.

Fatty acid biosynthesis, initiation (module M00082, complete in this genome)
Step 1: Acetyl-CoA <=> Malonyl-CoA. ATP + Acetyl-CoA + HCO3- <=> ADP + Orthophosphate + Malonyl-CoA (R00742, EC 6.4.1.2). Catalysed by acetyl-CoA carboxylase, biotin carboxylase subunit: accC (AWOD_I_2483); acetyl-CoA carboxylase carboxyl transferase subunit alpha: accA (AWOD_I_2064); acetyl-CoA carboxylase carboxyl transferase subunit beta: accD (AWOD_I_1813); acetyl-CoA carboxylase biotin carboxyl carrier protein: accB (AWOD_I_2482).
Step 2: Malonyl-CoA => Malonyl-[acyl-carrier protein]. Malonyl-CoA + Acyl-carrier protein <=> CoA + Malonyl-[acyl-carrier protein] (R01626, EC 2.3.1.39). Catalysed by [acyl-carrier-protein] S-malonyltransferase: fabD (AWOD_I_1864).
Step 3: From the substrate of step 1: Acetyl-CoA => Acetyl-[acyl-carrier protein]. Reaction R01624. No gene is listed for this step.
Step 4: Acetyl-[acyl-carrier protein] + Malonyl-[acyl-carrier protein] => Acetoacetyl-[acp]. Reaction R04355 (AWOD_I_0823, fabB, fabF), as in step 1 of module M00083.
Alternative to steps 3-4: Acetyl-CoA + Malonyl-[acyl-carrier protein] => Acetoacetyl-[acp]. Acetyl-CoA + Malonyl-[acyl-carrier protein] <=> Acetoacetyl-[acp] + CoA + CO2 (R10707, EC 2.3.1.180). Catalysed by 3-oxoacyl-[acyl-carrier-protein] synthase III: AWOD_I_1841, fabH (AWOD_I_1865).

Further reactions
Hexadecanoic acid => Palmitoyl-CoA. ATP + Hexadecanoic acid + CoA <=> AMP + Palmitoyl-CoA + Diphosphate (R01280, EC 6.2.1.3). Catalysed by long-chain-fatty-acid---CoA ligase: AWOD_I_0338, AWOD_I_0345, fadD (AWOD_I_1826), AWOD_I_0509.
Acyl-[acyl-carrier protein] + Malonyl-[acyl-carrier protein] => 3-Oxoacyl-[acyl-carrier protein]. Acyl-[acyl-carrier protein] + Malonyl-[acyl-carrier protein] <=> 3-Oxoacyl-[acyl-carrier protein] + CO2 + Acyl-carrier protein (R02768, EC 2.3.1.179, 2.3.1.41). Catalysed by 3-oxoacyl-[acyl-carrier-protein] synthase I: AWOD_I_0823, fabB; 3-oxoacyl-[acyl-carrier-protein] synthase II: fabF.
3-Oxoacyl-[acyl-carrier protein] <=> (3R)-3-Hydroxyacyl-[acyl-carrier protein]. (3R)-3-Hydroxyacyl-[acyl-carrier protein] + NADP+ <=> 3-Oxoacyl-[acyl-carrier protein] + NADPH + H+ (R02767, EC 1.1.1.100). Catalysed by 3-oxoacyl-[acyl-carrier protein] reductase: fabG.
(3R)-3-Hydroxyacyl-[acyl-carrier protein] <=> trans-2,3-Dehydroacyl-[acyl-carrier protein]. (3R)-3-Hydroxyacyl-[acyl-carrier protein] <=> trans-2,3-Dehydroacyl-[acyl-carrier protein] + H2O (R10208, EC 4.2.1.59). Catalysed by 3-hydroxyacyl-[acyl-carrier protein] dehydratase / trans-2-decenoyl-[acyl-carrier protein] isomerase: fabA; 3-hydroxyacyl-[acyl-carrier-protein] dehydratase: fabZ.
trans-2,3-Dehydroacyl-[acyl-carrier protein] <=> Acyl-[acyl-carrier protein]. Acyl-[acyl-carrier protein] + NAD+ <=> trans-2,3-Dehydroacyl-[acyl-carrier protein] + NADH + H+ (R01403, EC 1.3.1.9). Catalysed by enoyl-[acyl-carrier protein] reductase / trans-2-enoyl-CoA reductase (NAD+): AWOD_I_0870.
Hexadecanoyl-[acp] + Malonyl-[acyl-carrier protein] => 3-Oxostearoyl-[acp]. Hexadecanoyl-[acp] + Malonyl-[acyl-carrier protein] <=> 3-Oxostearoyl-[acp] + Acyl-carrier protein + CO2 (R07762, EC 2.3.1.179, 2.3.1.41). Catalysed by 3-oxoacyl-[acyl-carrier-protein] synthase I: AWOD_I_0823, fabB; 3-oxoacyl-[acyl-carrier-protein] synthase II: fabF.
3-Oxostearoyl-[acp] <=> (3R)-3-Hydroxyoctadecanoyl-[acyl-carrier protein]. 3-Oxostearoyl-[acp] + NADPH + H+ <=> (3R)-3-Hydroxyoctadecanoyl-[acyl-carrier protein] + NADP+ (R07763, EC 1.1.1.100). Catalysed by 3-oxoacyl-[acyl-carrier protein] reductase: fabG.
(3R)-3-Hydroxyoctadecanoyl-[acyl-carrier protein] <=> (2E)-Octadecenoyl-[acp]. (3R)-3-Hydroxyoctadecanoyl-[acyl-carrier protein] <=> (2E)-Octadecenoyl-[acp] + H2O (R07764, EC 2.3.1.-, 4.2.1.-). Catalysed by 3-hydroxyacyl-[acyl-carrier-protein] dehydratase: fabZ.
trans-Dec-2-enoyl-[acp] <=> cis-Dec-3-enoyl-[acp] (R07639, EC 5.3.3.14). Catalysed by 3-hydroxyacyl-[acyl-carrier protein] dehydratase / trans-2-decenoyl-[acyl-carrier protein] isomerase: fabA.
Long-chain fatty acid => Long-chain acyl-CoA. ATP + Long-chain fatty acid + CoA <=> AMP + Diphosphate + Long-chain acyl-CoA (R00390, EC 6.2.1.3). Catalysed by long-chain-fatty-acid---CoA ligase: AWOD_I_0338, AWOD_I_0345, fadD, AWOD_I_0509.

Compounds on the reference map, across all species
Acetyl-CoA; Malonyl-CoA; Palmitoyl-CoA; Acyl-[acyl-carrier protein]; Acyl-carrier protein; Hexadecanoic acid; Malonate; Long-chain fatty acid; 3-Oxoacyl-[acyl-carrier protein]; trans-2,3-Dehydroacyl-[acyl-carrier protein]; (9Z)-Octadecenoic acid; Oleoyl-[acyl-carrier protein]; Malonyl-[acyl-carrier protein]; (3R)-3-Hydroxyacyl-[acyl-carrier protein]; Octadecanoic acid; Decanoic acid; Dodecanoic acid; Long-chain acyl-CoA; Acetyl-[acyl-carrier protein]; Octadecanoyl-[acyl-carrier protein]; cis-Dec-3-enoyl-[acp]; But-2-enoyl-[acyl-carrier protein]; (3R)-3-Hydroxybutanoyl-[acyl-carrier protein]; (3R)-3-Hydroxydecanoyl-[acyl-carrier protein]; (3R)-3-Hydroxyoctanoyl-[acyl-carrier protein]; (3R)-3-Hydroxypalmitoyl-[acyl-carrier protein]; (3R)-3-Hydroxytetradecanoyl-[acyl-carrier protein]; Dodecanoyl-[acyl-carrier protein]; Acetoacetyl-[acp]; Butyryl-[acp]; 3-Oxohexanoyl-[acp]; (3R)-3-Hydroxyhexanoyl-[acyl-carrier protein]; trans-Hex-2-enoyl-[acp]; Hexanoyl-[acp]; 3-Oxooctanoyl-[acp]; trans-Oct-2-enoyl-[acp]; Octanoyl-[acp]; 3-Oxodecanoyl-[acp]; trans-Dec-2-enoyl-[acp]; Decanoyl-[acp]; 3-Oxododecanoyl-[acp]; (3R)-3-Hydroxydodecanoyl-[acyl-carrier protein]; trans-Dodec-2-enoyl-[acp]; 3-Oxotetradecanoyl-[acp]; trans-Tetradec-2-enoyl-[acp]; Tetradecanoyl-[acp]; 3-Oxohexadecanoyl-[acp]; trans-Hexadec-2-enoyl-[acp]; Hexadecanoyl-[acp]; Octanoic acid; Tetradecanoic acid; (9Z)-Hexadecenoic acid; 3-Oxostearoyl-[acp]; (3R)-3-Hydroxyoctadecanoyl-[acyl-carrier protein]; (2E)-Octadecenoyl-[acp]; Hexadecenoyl-[acyl-carrier protein]; Long-chain acyl-[acyl-carrier protein]; n-7 Unsaturated acyl-[acyl-carrier protein]

Modules complete in this genome
beta-Oxidation, acyl-CoA synthesis (M00086)
Fatty acid biosynthesis, initiation (M00082)
Fatty acid biosynthesis, elongation (M00083)

Related pathways
Citrate cycle (TCA cycle); Fatty acid degradation; beta-Alanine metabolism; Glycerolipid metabolism; Glycerophospholipid metabolism; Pyruvate metabolism; Lipoic acid metabolism
